MapMan bin: Coenzyme metabolism > chlorophyll metabolism > chlorophyll biosynthesis > Mg-protoporphyrin IX monomethylester cyclase complex > catalytic component CRD1
Species: Arabidopsis thaliana
Database: MapMan bin assignment (PLAZA 5.0)
Identifier: 7.13.1.3.1
Parent bin: Coenzyme metabolism > chlorophyll metabolism > chlorophyll biosynthesis > Mg-protoporphyrin IX monomethylester cyclase complex

Genes assigned to this bin (1):
- CRD1 (dicarboxylate diiron protein, putative (Crd1))
